EMBL GEMs Zunongwangia mangrovi DSM 24499: Anaplerotic Reactions
Organism: Zunongwangia mangrovi DSM 24499
5 reactions and 9 genes.
The model file names no subsystems; reactions are grouped by the subsystem or pathway that their identifiers have in BiGG, VMH, KEGG or MetaCyc, so a group may be only a fragment of its pathway.

- L-Malate + NADP+ -> CO2 + NADPH + Pyruvate in the cytosol. Malic enzyme (NADP) (EC 1.1.1.40), encoded by WP_092539445.1.
- H2O + Diphosphate -> H+ + 2 Phosphate in the cytosol. Inorganic diphosphatase (EC 3.6.1.1), encoded by WP_092539393.1 or WP_092540364.1 or WP_092542861.1 or WP_092543303.1 or WP_092544410.1.
- H2O + Inorganic triphosphate -> H+ + Phosphate + Diphosphate in the cytosol. Inorganic triphosphatase (EC 3.6.1.25), encoded by WP_092539393.1 or WP_092544410.1.
- CO2 + H2O + Phosphoenolpyruvate -> H+ + Oxaloacetate + Phosphate in the cytosol. Phosphoenolpyruvate carboxylase (EC 4.1.1.31), encoded by WP_092540937.1.
- ATP + Oxaloacetate -> ADP + CO2 + Phosphoenolpyruvate in the cytosol. Phosphoenolpyruvate carboxykinase (EC 4.1.1.49), encoded by WP_092539524.1 or WP_092542859.1.

Genes: WP_092539445.1, WP_092539393.1, WP_092540364.1, WP_092542861.1, WP_092543303.1, WP_092544410.1, WP_092540937.1, WP_092539524.1, WP_092542859.1